# Aminobenzoate degradation - Pseudoalteromonas aliena
KEGG pathway paln00627
Organism: Pseudoalteromonas aliena (Prokaryotes > Bacteria > other Gammaproteobacteria > Pseudoalteromonas)
Derived from the reference map by orthology, which does not show that the pathway is active here.
Only part of this genome's gene assignments is listed here.
Class: Metabolism > Xenobiotics biodegradation and metabolism

Reactions
Phenol => 4-Hydroxybenzoate. 4-Hydroxybenzoate <=> Phenol + CO2 (R01238, EC 4.1.1.61). Catalysed by flavin prenyltransferase: B0W48_11760.
